Biosynthesis of various antibiotics - Bradyrhizobium ontarionense
KEGG pathway boy00998
Organism: Bradyrhizobium ontarionense (Prokaryotes > Bacteria > Alphaproteobacteria > Bradyrhizobium)
Genes are placed on KEGG's reference pathway by orthology. The organism may not use every step.
Only part of this genome's gene assignments is listed here.
Class: Metabolism > Biosynthesis of other secondary metabolites

Reactions:
* O-Phospho-L-serine => N-[(2S)-2-Amino-2-carboxyethyl]-L-glutamate. O-Phospho-L-serine + L-Glutamate <=> N-[(2S)-2-Amino-2-carboxyethyl]-L-glutamate + Orthophosphate (R11705, EC 2.5.1.140). Catalysed by N-(2-amino-2-carboxyethyl)-L-glutamate synthase: sbnA (LQG66_18535).
